FAD biosynthesis in Lentisphaera araneosa HTCC2155

Class: Cofactor biosynthesis. Proteins placed by automatic annotation (unreviewed entries).

Sub-pathway: FAD from FMN
Step 1 of 1: FAD synthase (EC 2.7.7.2); riboflavin kinase (EC 2.7.1.26). Genes: LNTAR_13702 (A6DGZ2)
  FMN + ATP + H(+) = FAD + diphosphate [RHEA:17237]
  riboflavin + ATP = FMN + ADP + H(+) [RHEA:14357]
